Pathway: Vitamin B6 metabolism - Scandinavium goeteborgense
KEGG pathway sgoe00750
Organism: Scandinavium goeteborgense (Prokaryotes > Bacteria > Enterobacteria > Scandinavium)
Genes are placed on KEGG's reference pathway by orthology. The organism may not use every step.
Class: Metabolism > Metabolism of cofactors and vitamins

Pyridoxal phosphate biosynthesis, erythrose-4P => pyridoxal-P (module M00124, complete in this genome):
1) D-Erythrose 4-phosphate <=> 4-Phospho-D-erythronate. D-Erythrose 4-phosphate + NAD+ + H2O <=> 4-Phospho-D-erythronate + NADH + H+ (R01825, EC 1.2.1.72). Catalysed by D-erythrose 4-phosphate dehydrogenase: epd (A8O29_004365).
2) 4-Phospho-D-erythronate <=> 2-Oxo-3-hydroxy-4-phosphobutanoate. 4-Phospho-D-erythronate + NAD+ <=> 2-Oxo-3-hydroxy-4-phosphobutanoate + NADH + H+ (R04210, EC 1.1.1.290). Catalysed by erythronate-4-phosphate dehydrogenase: pdxB (A8O29_006900).
3) 2-Oxo-3-hydroxy-4-phosphobutanoate <=> O-Phospho-4-hydroxy-L-threonine. O-Phospho-4-hydroxy-L-threonine + 2-Oxoglutarate <=> 2-Oxo-3-hydroxy-4-phosphobutanoate + L-Glutamate (R05085, EC 2.6.1.52). Catalysed by phosphoserine aminotransferase: serC (A8O29_015005).
4) O-Phospho-4-hydroxy-L-threonine => 2-Amino-3-oxo-4-phosphonooxybutyrate. O-Phospho-4-hydroxy-L-threonine + NAD+ <=> 2-Amino-3-oxo-4-phosphonooxybutyrate + NADH + H+ (R05681, EC 1.1.1.262). Catalysed by 4-hydroxythreonine-4-phosphate dehydrogenase: pdxA (A8O29_019330).
5) 2-Amino-3-oxo-4-phosphonooxybutyrate => 3-Amino-2-oxopropyl phosphate. 2-Amino-3-oxo-4-phosphonooxybutyrate <=> 3-Amino-2-oxopropyl phosphate + CO2 (R07406, EC 1.1.1.262). Catalysed by 4-hydroxythreonine-4-phosphate dehydrogenase: pdxA.
6) 3-Amino-2-oxopropyl phosphate => Pyridoxine phosphate. 3-Amino-2-oxopropyl phosphate + 1-Deoxy-D-xylulose 5-phosphate <=> Pyridoxine phosphate + Orthophosphate + 2 H2O (R05838, EC 2.6.99.2). Catalysed by pyridoxine 5-phosphate synthase: pdxJ (A8O29_006020).
7) Pyridoxine phosphate => Pyridoxal phosphate. Pyridoxine phosphate + Oxygen <=> Hydrogen peroxide + Pyridoxal phosphate (R00278, EC 1.4.3.5). Catalysed by pyridoxamine 5'-phosphate oxidase: pdxH (A8O29_010555).

Further reactions:
  O-Phospho-4-hydroxy-L-threonine => 4-Hydroxy-L-threonine. O-Phospho-4-hydroxy-L-threonine + H2O <=> 4-Hydroxy-L-threonine + Orthophosphate (R05086, EC 4.2.3.1). Catalysed by threonine synthase: thrC (A8O29_019525).
  Pyridoxine <=> Pyridoxal. Pyridoxine + NADP+ <=> Pyridoxal + NADPH + H+ (R01708, EC 1.1.1.65). Catalysed by pyridoxine 4-dehydrogenase: A8O29_004670.
  Pyridoxal => Pyridoxal phosphate. ATP + Pyridoxal <=> ADP + Pyridoxal phosphate (R00174, EC 2.7.1.35). Catalysed by pyridoxine kinase: pdxK (A8O29_006590).
  Pyridoxine <=> Pyridoxal. Pyridoxine + Oxygen <=> Pyridoxal + Hydrogen peroxide (R01711, EC 1.4.3.5). Catalysed by pyridoxamine 5'-phosphate oxidase: pdxH.
  Pyridoxine => Pyridoxine phosphate. ATP + Pyridoxine <=> ADP + Pyridoxine phosphate (R01909, EC 2.7.1.35). Catalysed by pyridoxine kinase: pdxK.
  Pyridoxamine phosphate => Pyridoxal phosphate. Pyridoxamine phosphate + H2O + Oxygen <=> Pyridoxal phosphate + Ammonia + Hydrogen peroxide (R00277, EC 1.4.3.5). Catalysed by pyridoxamine 5'-phosphate oxidase: pdxH.
  Pyridoxamine <=> Pyridoxal. Pyridoxamine + H2O + Oxygen <=> Pyridoxal + Ammonia + Hydrogen peroxide (R01710, EC 1.4.3.5). Catalysed by pyridoxamine 5'-phosphate oxidase: pdxH.
  Pyridoxamine => Pyridoxamine phosphate. ATP + Pyridoxamine <=> ADP + Pyridoxamine phosphate (R02493, EC 2.7.1.35). Catalysed by pyridoxine kinase: pdxK.

Modules complete in this genome:
  Pyridoxal phosphate biosynthesis, erythrose-4P => pyridoxal-P (M00124)
